Cyanate degradation

Organism: Oryza rufipogon
Source: Plant Reactome R-ORU-1119586; GO: cyanate catabolic process (GO:0009440)

Inferred computationally, by protein orthology, from the curated rice pathway; names of forms and residue numbers follow that pathway's proteins.

Parent pathway: Inorganic nutrients metabolism

Steps:

Reaction 1: carbonic anhydrase
Inputs: CO2 + H2O
Outputs: HCO3-
Takes place in: cytosol
Catalysed by: carbonate dehydratase, carbonate dehydratase activity (EC 4.2.1.1)
Where:
  HCO3- = hydrogencarbonate
  carbonate dehydratase = any of ORUFI02G20240, ORUFI04G13100, ORUFI08G17000, ORUFI08G19870, ORUFI09G13550, ORUFI11G03330, ORUFI12G03700, ORUFI01G27010, ORUFI09G14140

Genes (9): ORUFI01G27010, ORUFI02G20240, ORUFI04G13100, ORUFI08G17000, ORUFI08G19870, ORUFI09G13550, ORUFI09G14140, ORUFI11G03330, ORUFI12G03700